AGORA2 Lachnospiraceae nov ERR1022436: Peptide metabolism
Organism: Lachnospiraceae nov ERR1022436
18 reactions and 4 genes.
Reactions are grouped by the subsystem they have in other AGORA2 strains.

1. Hydrolysis of L-alanyl-L-aspartate (ALAASP1c), EC 3.4.11.23
   L-alanyl-L-aspartate + H2O <-> L-alanine + L-aspartate  (cytoplasm)
   Genes: ERR1022436.contigs.RAST.CDS.2500 or ERR1022436.contigs.RAST.CDS.2335 or ERR1022436.contigs.RAST.CDS.3714 or ERR1022436.contigs.RAST.CDS.1210

2. Hydrolysis of L-alanyl-L-glutamine (ALAGLN1c), EC 3.4.11.23
   L-alanyl-L-glutamine + H2O <-> L-alanine + L-glutamine  (cytoplasm)
   Genes: ERR1022436.contigs.RAST.CDS.2335 or ERR1022436.contigs.RAST.CDS.2500 or ERR1022436.contigs.RAST.CDS.3714 or ERR1022436.contigs.RAST.CDS.1210

3. Hydrolysis of L-alanyl-L-glutamate (ALAGLU1c), EC 3.4.11.23
   L-alanyl-L-glutamate + H2O <-> L-alanine + L-glutamate  (cytoplasm)
   Genes: ERR1022436.contigs.RAST.CDS.2500 or ERR1022436.contigs.RAST.CDS.2335 or ERR1022436.contigs.RAST.CDS.3714 or ERR1022436.contigs.RAST.CDS.1210

4. Hydrolysis of L-alanylglycine (ALAGLY1c), EC 3.4.11.23
   L-alanylglycine + H2O <-> L-alanine + Glycine  (cytoplasm)
   Genes: ERR1022436.contigs.RAST.CDS.2335 or ERR1022436.contigs.RAST.CDS.2500 or ERR1022436.contigs.RAST.CDS.3714 or ERR1022436.contigs.RAST.CDS.1210

5. Hydrolysis of L-alanyl-L-histidine (ALAHIS1c), EC 3.4.11.23
   L-alanyl-L-histidine + H2O <-> L-alanine + L-histidine  (cytoplasm)
   Genes: ERR1022436.contigs.RAST.CDS.2335 or ERR1022436.contigs.RAST.CDS.2500 or ERR1022436.contigs.RAST.CDS.3714 or ERR1022436.contigs.RAST.CDS.1210

6. Hydrolysis of L-alanyl-L-leucine (ALALEU1c), EC 3.4.11.23
   L-alanyl-L-leucine + H2O <-> L-alanine + L-leucine  (cytoplasm)
   Genes: ERR1022436.contigs.RAST.CDS.2500 or ERR1022436.contigs.RAST.CDS.2335 or ERR1022436.contigs.RAST.CDS.3714 or ERR1022436.contigs.RAST.CDS.1210

7. Hydrolysis of L-alanyl-L-threonine (ALATHR1c), EC 3.4.11.23
   L-alanyl-L-threonine + H2O <-> L-alanine + L-threonine  (cytoplasm)
   Genes: ERR1022436.contigs.RAST.CDS.2335 or ERR1022436.contigs.RAST.CDS.2500 or ERR1022436.contigs.RAST.CDS.3714 or ERR1022436.contigs.RAST.CDS.1210

8. Hydrolysis of L-methionyl-L-alanine (METALA1c), EC 3.4.11.23
   H2O + L-methionyl-L-alanine <-> L-alanine + L-methionine  (cytoplasm)
   Genes: ERR1022436.contigs.RAST.CDS.2335 or ERR1022436.contigs.RAST.CDS.2500 or ERR1022436.contigs.RAST.CDS.3714 or ERR1022436.contigs.RAST.CDS.1210

9. Hydrolysis of Glycyl-L-methionine (GLYMET1c), EC 3.4.11.23
   Glycyl-L-methionine + H2O <-> Glycine + L-methionine  (cytoplasm)
   Genes: ERR1022436.contigs.RAST.CDS.2335 or ERR1022436.contigs.RAST.CDS.2500 or ERR1022436.contigs.RAST.CDS.3714 or ERR1022436.contigs.RAST.CDS.1210

10. Hydrolysis of Glycyl-L-asparagine (GLYASN1c), EC 3.4.11.23
   Glycyl-L-asparagine + H2O <-> L-asparagine + Glycine  (cytoplasm)
   Genes: ERR1022436.contigs.RAST.CDS.2335 or ERR1022436.contigs.RAST.CDS.2500 or ERR1022436.contigs.RAST.CDS.3714 or ERR1022436.contigs.RAST.CDS.1210

11. Hydrolysis of Glycyl-L-aspartate (GLYASP1c), EC 3.4.11.23
   Glycyl-L-aspartate + H2O <-> L-aspartate + Glycine  (cytoplasm)
   Genes: ERR1022436.contigs.RAST.CDS.2335 or ERR1022436.contigs.RAST.CDS.2500 or ERR1022436.contigs.RAST.CDS.3714 or ERR1022436.contigs.RAST.CDS.1210

12. Hydrolysis of Glycyl-L-glutamine (GLYGLN1c), EC 3.4.11.23
   Glycyl-L-glutamine + H2O <-> L-glutamine + Glycine  (cytoplasm)
   Genes: ERR1022436.contigs.RAST.CDS.2500 or ERR1022436.contigs.RAST.CDS.2335 or ERR1022436.contigs.RAST.CDS.3714 or ERR1022436.contigs.RAST.CDS.1210

13. Hydrolysis of Glycyl-L-glutamate (GLYGLU1c), EC 3.4.11.23
   Glycyl-L-glutamate + H2O <-> L-glutamate + Glycine  (cytoplasm)
   Genes: ERR1022436.contigs.RAST.CDS.2500 or ERR1022436.contigs.RAST.CDS.2335 or ERR1022436.contigs.RAST.CDS.3714 or ERR1022436.contigs.RAST.CDS.1210

14. Hydrolysis of Glycylleucine (GLYLEUHYDROc), EC 3.4.11.2
   Glycylleucine + H2O <-> Glycine + L-leucine  (cytoplasm)
   Genes: ERR1022436.contigs.RAST.CDS.2335 or ERR1022436.contigs.RAST.CDS.2500 or ERR1022436.contigs.RAST.CDS.3714 or ERR1022436.contigs.RAST.CDS.1210

15. Hydrolysis of Glycylphenylalanine (GLYPHEHYc), EC 3.4.11.2
   Glycylphenylalanine + H2O <-> Glycine + L-phenylalanine  (cytoplasm)
   Genes: ERR1022436.contigs.RAST.CDS.2335 or ERR1022436.contigs.RAST.CDS.2500 or ERR1022436.contigs.RAST.CDS.3714 or ERR1022436.contigs.RAST.CDS.1210

16. Hydrolysis of Prolylglycine (GLYPROPRO1c), EC 3.4.13.18
   Glycylproline + H2O <-> Glycine + L-proline  (cytoplasm)
   Genes: ERR1022436.contigs.RAST.CDS.2335 or ERR1022436.contigs.RAST.CDS.2500 or ERR1022436.contigs.RAST.CDS.3714 or ERR1022436.contigs.RAST.CDS.1210

17. Hydrolysis of Glycyl-L-tyrosine (GLYTYR1c), EC 3.4.11.23
   Glycyl-L-tyrosine + H2O <-> Glycine + L-tyrosine  (cytoplasm)
   Genes: ERR1022436.contigs.RAST.CDS.2500 or ERR1022436.contigs.RAST.CDS.2335 or ERR1022436.contigs.RAST.CDS.3714 or ERR1022436.contigs.RAST.CDS.1210

18. Gly-Cys aminopeptidase (AMPTASEGC)
   Gly-Cys + H2O -> L-cysteine + Glycine  (cytoplasm)
   Genes: ERR1022436.contigs.RAST.CDS.2335 or ERR1022436.contigs.RAST.CDS.2500 or ERR1022436.contigs.RAST.CDS.3714 or ERR1022436.contigs.RAST.CDS.1210